A KEGG organism pathway
Organism: Choristoneura fumiferana (eastern spruce budworm) (Eukaryotes > Animals > Insects > Lepidoptera)
Genes are placed on KEGG's reference pathway by orthology. The organism may not use every step.
Only part of this genome's gene assignments is listed here.

## Reaction sequence 1 (genes listed for only part of it)
(1) Uracil <=> 5,6-Dihydrouracil. 5,6-Dihydrouracil + NADP+ <=> Uracil + NADPH + H+ (R00978, EC 1.3.1.2). Catalysed by dihydropyrimidine dehydrogenase (NADP+): su(r) (141429202).
(2) 5,6-Dihydrouracil <=> 3-Ureidopropionate. 5,6-Dihydrouracil + H2O <=> 3-Ureidopropionate (R02269, EC 3.5.2.2). Catalysed by dihydropyrimidinase: CRMP (141438645).
(3) 3-Ureidopropionate => beta-Alanine. Reaction R00905.
(4) New starting compound: Thymine <=> (R)-5,6-Dihydrothymine. (R)-5,6-Dihydrothymine + NADP+ <=> Thymine + NADPH + H+ (R01415, EC 1.3.1.2). Catalysed by dihydropyrimidine dehydrogenase (NADP+): su(r).
(5) (R)-5,6-Dihydrothymine <=> (R)-3-Ureidoisobutyrate. (R)-5,6-Dihydrothymine + H2O <=> (R)-3-Ureidoisobutyrate (R03055, EC 3.5.2.2). Catalysed by dihydropyrimidinase: CRMP.
(6) (R)-3-Ureidoisobutyrate => (R)-3-Amino-2-methylpropanoate. Reaction R04666.

## Reaction sequence 2 (genes listed for only part of it)
(1) UDP => dUDP. dUDP + Thioredoxin disulfide + H2O <=> Thioredoxin + UDP (R02018, EC 1.17.4.1). Catalysed by ribonucleoside-diphosphate reductase subunit M2: RnrS (141437813).
(2) dUDP <=> dUTP. Reaction R02331.
(3) dUTP => dUMP. dUTP + H2O <=> dUMP + Diphosphate (R02100, EC 3.6.1.23). Catalysed by dUTP diphosphatase: dUTPase (141439277).
(4) dUMP => dTMP. dUMP + 5,10-Methylenetetrahydrofolate <=> Dihydrofolate + dTMP (R02101, EC 2.1.1.45). Catalysed by thymidylate synthase: Tyms (141444826).
(5) dTMP => dTDP. ATP + dTMP <=> ADP + dTDP (R02094, EC 2.7.4.9). Catalysed by dTMP kinase: 141428899.
(6) dTDP <=> dTTP. Reaction R02093.

## Reaction sequence 3 (genes listed for only part of it)
(1) UMP <=> UDP. ATP + UMP <=> ADP + UDP (R00158, EC 2.7.4.14). Catalysed by UMP-CMP kinase: Dak1 (141434702).
(2) UDP <=> UTP. Reaction R00156.
(3) UTP => CTP. ATP + UTP + Ammonia <=> ADP + Orthophosphate + CTP (R00571, EC 6.3.4.2). Catalysed by CTP synthase: Ctps (141427442). Alternatively: ATP + UTP + L-Glutamine + H2O <=> ADP + Orthophosphate + CTP + L-Glutamate (R00573, EC 6.3.4.2). Catalysed by CTP synthase: Ctps.
(4) CTP <=> CDP. Reaction R00570.

## Further reactions
* L-Glutamine => Carbamoyl phosphate. 2 ATP + L-Glutamine + HCO3- + H2O <=> 2 ADP + Orthophosphate + L-Glutamate + Carbamoyl phosphate (R00575, EC 6.3.5.5). Catalysed by carbamoyl-phosphate synthase / aspartate carbamoyltransferase / dihydroorotase: rudimentary (141428161).
* Carbamoyl phosphate => N-Carbamoyl-L-aspartate. Carbamoyl phosphate + L-Aspartate <=> Orthophosphate + N-Carbamoyl-L-aspartate (R01397, EC 2.1.3.2). Catalysed by carbamoyl-phosphate synthase / aspartate carbamoyltransferase / dihydroorotase: rudimentary.
* N-Carbamoyl-L-aspartate <=> (S)-Dihydroorotate. (S)-Dihydroorotate + H2O <=> N-Carbamoyl-L-aspartate (R01993, EC 3.5.2.3). Catalysed by carbamoyl-phosphate synthase / aspartate carbamoyltransferase / dihydroorotase: rudimentary.
* UMP => Uridine. UMP + H2O <=> Uridine + Orthophosphate (R00963, EC 3.1.3.5). Catalysed by 5'-nucleotidase: Nt5b (141436408), 141441734.
* Uridine => UMP. ATP + Uridine <=> ADP + UMP (R00964, EC 2.7.1.48). Catalysed by uridine kinase: l(2)k01209 (141430113), Uck (141433796).
* Uracil <=> Pseudouridine 5'-phosphate. Uracil + D-Ribose 5-phosphate <=> Pseudouridine 5'-phosphate + H2O (R01055, EC 4.2.1.70). Catalysed by pseudouridylate synthase / pseudouridine kinase: 141428284.
* Uridine => UMP. UTP + Uridine <=> UDP + UMP (R00967). Catalysed by uridine kinase: l(2)k01209, Uck.
* Uridine => UMP. GTP + Uridine <=> GDP + UMP (R00968, EC 2.7.1.48). Catalysed by uridine kinase: l(2)k01209, Uck.
* Uridine => UMP. ITP + Uridine <=> IDP + UMP (R00970). Catalysed by uridine kinase: l(2)k01209, Uck.
* Uridine <=> Uracil. Uridine + Orthophosphate <=> Uracil + alpha-D-Ribose 1-phosphate (R01876, EC 2.4.2.3). Catalysed by uridine phosphorylase: 141431887, 141440286.
* Uridine => UMP. dGTP + Uridine <=> dGDP + UMP (R01880). Catalysed by uridine kinase: l(2)k01209, Uck.
* Uridine => UMP. dTTP + Uridine <=> dTDP + UMP (R02097). Catalysed by uridine kinase: l(2)k01209, Uck.
* Uridine => UMP. dCTP + Uridine <=> dCDP + UMP (R02327). Catalysed by uridine kinase: l(2)k01209, Uck.
* Uridine => UMP. dUTP + Uridine <=> dUDP + UMP (R02332). Catalysed by uridine kinase: l(2)k01209, Uck.
* UDP => UMP. UDP + H2O <=> UMP + Orthophosphate (R00155, EC 3.6.1.6). Catalysed by ectonucleoside triphosphate diphosphohydrolase 5/6: NTPase (141431357); soluble calcium-activated nucleotidase 1: 141429177.
* dUMP => dUDP. ATP + dUMP <=> ADP + dUDP (R02098, EC 2.7.4.9). Catalysed by dTMP kinase: 141428899.
* dUMP => Deoxyuridine. dUMP + H2O <=> Deoxyuridine + Orthophosphate (R02102, EC 3.1.3.5, 3.1.3.89). Catalysed by 5'-nucleotidase: Nt5b, 141441734; 5'-deoxynucleotidase: 141438072.
* Deoxyuridine <=> Uracil. Deoxyuridine + Orthophosphate <=> Uracil + 2-Deoxy-D-ribose 1-phosphate (R02484, EC 2.4.2.3). Catalysed by uridine phosphorylase: 141431887, 141440286.
* dTMP => Thymidine. dTMP + H2O <=> Thymidine + Orthophosphate (R01569, EC 3.1.3.5, 3.1.3.89). Catalysed by 5'-nucleotidase: Nt5b, 141441734; 5'-deoxynucleotidase: 141438072.
* Cytidine => CMP. ATP + Cytidine <=> ADP + CMP (R00513, EC 2.7.1.48). Catalysed by uridine kinase: l(2)k01209, Uck.
* CMP => Cytidine. CMP + H2O <=> Cytidine + Orthophosphate (R00511, EC 3.1.3.5). Catalysed by 5'-nucleotidase: Nt5b, 141441734.
* Cytidine => CMP. UTP + Cytidine <=> UDP + CMP (R00516). Catalysed by uridine kinase: l(2)k01209, Uck.
* CMP <=> CDP. ATP + CMP <=> ADP + CDP (R00512, EC 2.7.4.14). Catalysed by UMP-CMP kinase: Dak1.
* CDP => dCDP. dCDP + Thioredoxin disulfide + H2O <=> Thioredoxin + CDP (R02024, EC 1.17.4.1). Catalysed by ribonucleoside-diphosphate reductase subunit M2: RnrS.
* dCMP => dUMP. dCMP + H2O <=> dUMP + Ammonia (R01663, EC 3.5.4.12). Catalysed by dCMP deaminase: 141435728.
* dCMP => Deoxycytidine. dCMP + H2O <=> Deoxycytidine + Orthophosphate (R01664, EC 3.1.3.5, 3.1.3.89). Catalysed by 5'-nucleotidase: Nt5b, 141441734; 5'-deoxynucleotidase: 141438072.
* dCMP <=> dCDP. ATP + dCMP <=> ADP + dCDP (R01665, EC 2.7.4.14). Catalysed by UMP-CMP kinase: Dak1.
* Deoxycytidine => Deoxyuridine. Deoxycytidine + H2O <=> Deoxyuridine + Ammonia (R02485, EC 3.5.4.5). Catalysed by cytidine deaminase: 141440839.
* Cytidine => CMP. GTP + Cytidine <=> GDP + CMP (R00517, EC 2.7.1.48). Catalysed by uridine kinase: l(2)k01209, Uck.
* Cytidine => CMP. dATP + Cytidine <=> dADP + CMP (R01548). Catalysed by uridine kinase: l(2)k01209, Uck.
* Cytidine => Uridine. Cytidine + H2O <=> Uridine + Ammonia (R01878, EC 3.5.4.5). Catalysed by cytidine deaminase: 141440839.
* Cytidine => CMP. dGTP + Cytidine <=> dGDP + CMP (R02091). Catalysed by uridine kinase: l(2)k01209, Uck.
* Cytidine => CMP. dCTP + Cytidine <=> dCDP + CMP (R02371). Catalysed by uridine kinase: l(2)k01209, Uck.
* Cytidine => CMP. dUTP + Cytidine <=> dUDP + CMP (R02372). Catalysed by uridine kinase: l(2)k01209, Uck.
* P1,P4-Bis(5'-uridyl) tetraphosphate => UTP. P1,P4-Bis(5'-uridyl) tetraphosphate + H2O <=> UTP + UMP (R00969, EC 3.6.1.17). Catalysed by bis(5'-nucleosidyl)-tetraphosphatase: Apf (141434646).
* Pseudouridine => Pseudouridine 5'-phosphate. ATP + Pseudouridine <=> ADP + Pseudouridine 5'-phosphate (R03315, EC 2.7.1.83). Catalysed by pseudouridylate synthase / pseudouridine kinase: 141428284.

The pathway described above: Pyrimidine metabolism - Choristoneura fumiferana (eastern spruce budworm)
KEGG pathway cfum00240
Class: Metabolism > Nucleotide metabolism

## Modules complete in this genome
* Pyrimidine degradation, uracil => beta-alanine, thymine => 3-aminoisobutanoate (M00046)
* Pyrimidine deoxyribonucleotide biosynthesis, UDP => dTTP (M00938)
